# Ttbk2
Organism: Mus musculus (translated from human by orthology)
Identifier: Q3UVR3
Protein name: Tau-tubulin kinase 2

Regulation collected from pathway and interaction resources:
1. E2f4 (Transcription factor E2F4) regulates transcription of Ttbk2 [HTRIdb; PMID 17531812]
2. Binding partners, no direction known: Cep164 [HINT, IntAct, Lit-BM-17; PMID 22863007, 33961781]; Klhl12 [HuRI, IntAct; PMID 25416956, 32296183]